# Citrate cycle (TCA cycle) - Francisella noatunensis subsp. noatunensis
KEGG pathway fnn00020
Organism: Francisella noatunensis subsp. noatunensis (Prokaryotes > Bacteria > other Gammaproteobacteria > Francisella)
Derived from the reference map by orthology, which does not show that the pathway is active here.
Class: Metabolism > Carbohydrate metabolism

The citrate cycle (TCA cycle, Krebs cycle) is an important aerobic pathway for the final steps of the oxidation of carbohydrates and fatty acids. The cycle starts with acetyl-CoA, the activated form of acetate, derived from glycolysis and pyruvate oxidation for carbohydrates and from beta oxidation of fatty acids. The two-carbon acetyl group in acetyl-CoA is transferred to the four-carbon compound of oxaloacetate to form the six-carbon compound of citrate. In a series of reactions two carbons in citrate are oxidized to CO2 and the reaction pathway supplies NADH for use in the oxidative phosphorylation and other metabolic processes. The pathway also supplies important precursor metabolites including 2-oxoglutarate. At the end of the cycle the remaining four-carbon part is transformed back to oxaloacetate. According to the genome sequence data, many organisms seem to lack genes for the full cycle, but contain genes for specific segments.

Citrate cycle (TCA cycle, Krebs cycle) (module M00009, complete in this genome)
Step 1: Acetyl-CoA + Oxaloacetate <=> Citrate. Citrate + CoA <=> Acetyl-CoA + H2O + Oxaloacetate (R00351, EC 2.3.3.1). Catalysed by citrate synthase: FSC774_00570.
Step 2: Citrate <=> Isocitrate. Citrate <=> cis-Aconitate + H2O (R01325, EC 4.2.1.3). Catalysed by aconitate hydratase: acnA (FSC774_00655). Then: Isocitrate <=> cis-Aconitate + H2O (R01900, EC 4.2.1.3). Catalysed by aconitate hydratase: acnA. Alternatively: Citrate <=> Isocitrate (R01324, EC 4.2.1.3). Catalysed by aconitate hydratase: acnA.
Step 3: Isocitrate => 2-Oxoglutarate. Isocitrate + NADP+ <=> Oxalosuccinate + NADPH + H+ (R01899, EC 1.1.1.42). Catalysed by isocitrate dehydrogenase: FSC774_06010. Then: Oxalosuccinate <=> 2-Oxoglutarate + CO2 (R00268, EC 1.1.1.42). Catalysed by isocitrate dehydrogenase: FSC774_06010. Alternatively: Isocitrate + NADP+ <=> 2-Oxoglutarate + CO2 + NADPH + H+ (R00267, EC 1.1.1.42). Catalysed by isocitrate dehydrogenase: FSC774_06010.
Step 4: 2-Oxoglutarate + Enzyme N6-(lipoyl)lysine => [Dihydrolipoyllysine-residue succinyltransferase] S-succinyldihydrolipoyllysine. 2-Oxoglutarate + Thiamin diphosphate <=> 3-Carboxy-1-hydroxypropyl-ThPP + CO2 (R00621, EC 1.2.4.2). Catalysed by 2-oxoglutarate dehydrogenase E1 component: FSC774_00595. Then: 3-Carboxy-1-hydroxypropyl-ThPP + Enzyme N6-(lipoyl)lysine <=> [Dihydrolipoyllysine-residue succinyltransferase] S-succinyldihydrolipoyllysine + Thiamin diphosphate (R03316, EC 1.2.4.2). Catalysed by 2-oxoglutarate dehydrogenase E1 component: FSC774_00595. Alternatively: 2-Oxoglutarate + Enzyme N6-(lipoyl)lysine <=> [Dihydrolipoyllysine-residue succinyltransferase] S-succinyldihydrolipoyllysine + CO2 (R01700, EC 1.2.4.2). Catalysed by 2-oxoglutarate dehydrogenase E1 component: FSC774_00595.
Step 5: [Dihydrolipoyllysine-residue succinyltransferase] S-succinyldihydrolipoyllysine <=> Succinyl-CoA + Enzyme N6-(dihydrolipoyl)lysine. Succinyl-CoA + Enzyme N6-(dihydrolipoyl)lysine <=> CoA + [Dihydrolipoyllysine-residue succinyltransferase] S-succinyldihydrolipoyllysine (R02570, EC 2.3.1.61). Catalysed by 2-oxoglutarate dehydrogenase E2 component (dihydrolipoamide succinyltransferase): odhB (FSC774_00600).
Step 6: Enzyme N6-(dihydrolipoyl)lysine <=> Enzyme N6-(lipoyl)lysine. Enzyme N6-(dihydrolipoyl)lysine + NAD+ <=> Enzyme N6-(lipoyl)lysine + NADH + H+ (R07618, EC 1.8.1.4). Catalysed by dihydrolipoyl dehydrogenase: lpdA (FSC774_03270).
Step 7: Succinyl-CoA <=> Succinate. ATP + Succinate + CoA <=> ADP + Orthophosphate + Succinyl-CoA (R00405, EC 6.2.1.5). Catalysed by succinyl-CoA synthetase alpha subunit: sucD (FSC774_02820); succinyl-CoA synthetase beta subunit: sucC (FSC774_02825).
Step 8: Succinate <=> Fumarate. Quinone + Succinate <=> Hydroquinone + Fumarate (R02164, EC 1.3.5.1). Catalysed by succinate dehydrogenase flavoprotein subunit: sdhA (FSC774_00585); succinate dehydrogenase iron-sulfur subunit: FSC774_00590; succinate dehydrogenase cytochrome b subunit: sdhC (FSC774_00575); succinate dehydrogenase membrane anchor subunit: sdhD (FSC774_00580).
Step 9: Fumarate <=> (S)-Malate. (S)-Malate <=> Fumarate + H2O (R01082, EC 4.2.1.2). Catalysed by fumarate hydratase, class I: FSC774_08880.
Step 10: (S)-Malate <=> Oxaloacetate. (S)-Malate + NAD+ <=> Oxaloacetate + NADH + H+ (R00342, EC 1.1.1.37). Catalysed by malate dehydrogenase: mdh (FSC774_02195).

Pyruvate oxidation, pyruvate => acetyl-CoA (module M00307, complete in this genome)
Step 1: Pyruvate + Thiamin diphosphate => 2-(alpha-Hydroxyethyl)thiamine diphosphate. Pyruvate + Thiamin diphosphate <=> 2-(alpha-Hydroxyethyl)thiamine diphosphate + CO2 (R00014, EC 1.2.4.1). Catalysed by pyruvate dehydrogenase E1 component: aceE (FSC774_03260).
Step 2: 2-(alpha-Hydroxyethyl)thiamine diphosphate + Enzyme N6-(lipoyl)lysine <=> [Dihydrolipoyllysine-residue acetyltransferase] S-acetyldihydrolipoyllysine + Thiamin diphosphate (R03270, EC 1.2.4.1). Catalysed by pyruvate dehydrogenase E1 component: aceE.
Step 3: [Dihydrolipoyllysine-residue acetyltransferase] S-acetyldihydrolipoyllysine <=> Acetyl-CoA + Enzyme N6-(dihydrolipoyl)lysine. Acetyl-CoA + Enzyme N6-(dihydrolipoyl)lysine <=> CoA + [Dihydrolipoyllysine-residue acetyltransferase] S-acetyldihydrolipoyllysine (R02569, EC 2.3.1.12). Catalysed by pyruvate dehydrogenase E2 component (dihydrolipoyllysine-residue acetyltransferase): aceF (FSC774_03265).
- Alternative to steps 1-3: Pyruvate => Acetyl-CoA. Pyruvate + CoA + NAD+ <=> Acetyl-CoA + CO2 + NADH + H+ (R00209, EC 1.2.1.104). Catalysed by pyruvate dehydrogenase E1 component: aceE; dihydrolipoyl dehydrogenase: lpdA; pyruvate dehydrogenase E2 component (dihydrolipoyllysine-residue acetyltransferase): aceF.
Step 4: Enzyme N6-(dihydrolipoyl)lysine <=> Enzyme N6-(lipoyl)lysine. Reaction R07618 (lpdA), as in step 6 of module M00009.

Further reactions
- Oxaloacetate => Phosphoenolpyruvate. ATP + Oxaloacetate <=> ADP + Phosphoenolpyruvate + CO2 (R00341, EC 4.1.1.49). Catalysed by phosphoenolpyruvate carboxykinase (ATP): FSC774_07075.

Compounds on the reference map, across all species
Pyruvate; Acetyl-CoA; 2-Oxoglutarate; Oxaloacetate; Succinate; Thiamin diphosphate; Phosphoenolpyruvate; Succinyl-CoA; Fumarate; (S)-Malate; Citrate; Isocitrate; cis-Aconitate; 2-(alpha-Hydroxyethyl)thiamine diphosphate; Oxalosuccinate; 3-Carboxy-1-hydroxypropyl-ThPP; Enzyme N6-(lipoyl)lysine; Enzyme N6-(dihydrolipoyl)lysine; [Dihydrolipoyllysine-residue succinyltransferase] S-succinyldihydrolipoyllysine; [Dihydrolipoyllysine-residue acetyltransferase] S-acetyldihydrolipoyllysine

Modules complete in this genome
- Citrate cycle, first carbon oxidation, oxaloacetate => 2-oxoglutarate (M00010)
- Citrate cycle, second carbon oxidation, 2-oxoglutarate => oxaloacetate (M00011)
- Gluconeogenesis, oxaloacetate => fructose-6P (M00003)
- Citrate cycle (TCA cycle, Krebs cycle) (M00009)
- Pyruvate oxidation, pyruvate => acetyl-CoA (M00307)

Related pathways
- Glycolysis / Gluconeogenesis; Fatty acid biosynthesis; Fatty acid degradation; Oxidative phosphorylation; Arginine biosynthesis; Alanine, aspartate and glutamate metabolism; Valine, leucine and isoleucine degradation; Tyrosine metabolism; D-Amino acid metabolism; Glyoxylate and dicarboxylate metabolism
